Pyridoxine 5'-phosphate biosynthesis in Chitinophaga costaii

Class: Cofactor biosynthesis. Proteins placed by automatic annotation (unreviewed entries).

Sub-pathway: pyridoxine 5'-phosphate from D-erythrose 4-phosphate
Step 3 of 5: phosphoserine transaminase (EC 2.6.1.52). Genes: serC (GA0116948_11299, A0A1C4F863)
  O-phospho-L-serine + 2-oxoglutarate = 3-phosphooxypyruvate + L-glutamate [RHEA:14329]
  4-(phosphooxy)-L-threonine + 2-oxoglutarate = (R)-3-hydroxy-2-oxo-4-phosphooxybutanoate + L-glutamate [RHEA:16573]
Step 5 of 5: pyridoxine 5'-phosphate synthase (EC 2.6.99.2). Genes: pdxJ (GA0116948_101237, A0A1C3Z4X4)
  3-amino-2-oxopropyl phosphate + 1-deoxy-D-xylulose 5-phosphate = pyridoxine 5'-phosphate + phosphate + 2 H2O + H(+) [RHEA:15265]
